Organism: Homo sapiens
Evidence: text mining, prediction, high-throughput screens or automatic expansion of pathway diagrams; not curated as such by hand

Text-mined or predicted regulation:
Transcription factors without a cited paper, each regulates transcription of [this gene product]: CTCF, FOXA1 [PAZAR, DoRothEA confidence D]

Intercellular roles and location: intracellular

Target: GOT1L1
Identifier: Q8NHS2
Protein name: Aspartate aminotransferase, cytoplasmic 2